Organism: Paracidovorax konjaci. Proteins placed by automatic annotation (unreviewed entries).

Sub-pathway: 7,8-diaminononanoate from 8-amino-7-oxononanoate (SAM route)
Step 1 of 1: adenosylmethionine--8-amino-7-oxononanoate transaminase (EC 2.6.1.62). Genes: bioA (SAMN04489710_102277, A0A1I1SKB3)
  (8S)-8-amino-7-oxononanoate + S-adenosyl-L-methionine = S-adenosyl-4-methylsulfanyl-2-oxobutanoate + (7R,8S)-7,8-diammoniononanoate [RHEA:16861]

Sub-pathway: biotin from 7,8-diaminononanoate
Step 1 of 2: dethiobiotin synthase (EC 6.3.3.3). Genes: bioD (SAMN04489710_102276, A0A1I1SSG0)
  (7R,8S)-7,8-diammoniononanoate + CO2 + ATP = (4R,5S)-dethiobiotin + ADP + phosphate + 3 H(+) [RHEA:15805]
Step 2 of 2: biotin synthase (EC 2.8.1.6). Genes: bioB (SAMN04489710_109101, A0A1I1WK56)
  (4R,5S)-dethiobiotin + (sulfur carrier)-SH + 2 reduced [2Fe-2S]-[ferredoxin] + 2 S-adenosyl-L-methionine = (sulfur carrier)-H + biotin + 2 5'-deoxyadenosine + 2 L-methionine + 2 oxidized [2Fe-2S]-[ferredoxin] [RHEA:22060]

Not placed at a step:
Member: 8-amino-7-oxononanoate synthase (EC 2.3.1.47). Genes: bioF (SAMN04489710_102275, A0A1I1SQ23)
  6-carboxyhexanoyl-[ACP] + L-alanine + H(+) = (8S)-8-amino-7-oxononanoate + holo-[ACP] + CO2 [RHEA:42288]

Pathway: biotin biosynthesis (cofactor biosynthesis) in Paracidovorax konjaci.
